One subsystem of 9646 (GEMsforTrophicLevels), a genome-scale metabolic model of Ailuropoda melanoleuca: 76 reactions and 63 genes.

1. HMR_0453, EC 1.1.1.1, 1.1.1.2, 1.1.1.21, 1.1.1.72
   glyceraldehyde + H+ + NADPH <=> glycerol + NADP+  (cytosol)
   Genes: LOC100479522 or AKR1A1 or ADH5 or AKR1B1 or ADH4
   Evidence: PMID 11716357, 6753936, 6815419, 8916913, 9693960

2. HMR_0456, EC 1.2.1.3
   glyceraldehyde + H2O + NAD+ => glycerate + 2 H+ + NADH  (cytosol)
   Genes: ALDH9A1 or ENSAMEG00000009317 or ALDH7A1 or ALDH2 or ALDH1B1 or ENSAMEG00000025961 or ENSAMEG00000030745
   Evidence: PMID 12705826, 170276, 6189823, 6285247, 8155713

3. HMR_0458, EC 1.1.1.1, 1.1.1.2, 1.1.1.21, 1.1.1.72
   glycerol + NADP+ => glyceraldehyde + H+ + NADPH  (mitochondria)
   Genes: LOC100479522 or AKR1A1 or ADH5 or AKR1B1 or ADH4
   Evidence: PMID 11716357, 6753936, 6815419, 8916913, 9693960

4. HMR_0459, EC 1.2.1.3
   glyceraldehyde + H2O + NAD+ => glycerate + 2 H+ + NADH  (mitochondria)
   Genes: ALDH9A1 or ENSAMEG00000009317 or ALDH7A1 or ALDH2 or ALDH1B1 or ENSAMEG00000025961 or ENSAMEG00000030745
   Evidence: PMID 12705826, 170276, 6189823, 6285247, 8155713

5. HMR_0463, EC 3.1.1.4
   H2O + PC-LD pool => 2-lysolecithin pool + H+ + fatty acid pool  (endoplasmic reticulum)
   Genes: LOC100478212 or PLA2G5 or LOC100463545 or PLA2G12A or PLB1 or PLA2G1B or PLA2G3 or PLA2G6 or ENSAMEG00000011188 or PLA2G4A or PLA2G4F or PLA2G4D or PLA2G4E or ENSAMEG00000016468 or PLA2G12B or PLAAT3 or PLA2G2D or ENSAMEG00000028480 or PLA2G2F or PLA2G2C
   Evidence: PMID 11275266, 14744027, 7356635

6. HMR_0486, EC 2.3.1.15
   lauroyl-CoA + sn-glycerol-3-phosphate => 1-acylglycerol-3P-laur + CoA  (cytosol)
   Genes: GPAT4 or GPAT3 or GPAT2 or GPAM
   Evidence: PMID 12573444, 17170135, 17389595

7. HMR_0487, EC 2.3.1.15
   sn-glycerol-3-phosphate + tridecanoyl-CoA => 1-acylglycerol-3P-tridec + CoA  (cytosol)
   Genes: GPAT4 or GPAT3 or GPAT2 or GPAM
   Evidence: PMID 12573444, 17170135, 17389595

8. HMR_0488, EC 2.3.1.15
   myristoyl-CoA + sn-glycerol-3-phosphate => 1-acylglycerol-3P-myrist + CoA  (cytosol)
   Genes: GPAT4 or GPAT3 or GPAT2 or GPAM
   Evidence: PMID 12573444, 17170135, 17389595

9. HMR_0489, EC 2.3.1.15
   (9E)-tetradecenoyl-CoA + sn-glycerol-3-phosphate => 1-acylglycerol-3P-9-tetrade + CoA  (cytosol)
   Genes: GPAT4 or GPAT3 or GPAT2 or GPAM
   Evidence: PMID 12573444, 17170135, 17389595

10. HMR_0490, EC 2.3.1.15
   (7Z)-tetradecenoyl-CoA + sn-glycerol-3-phosphate => 1-acylglycerol-3P-7-tetrade + CoA  (cytosol)
   Genes: GPAT4 or GPAT3 or GPAT2 or GPAM
   Evidence: PMID 12573444, 17170135, 17389595

11. HMR_0491, EC 2.3.1.15
   5-tetradecenoyl-CoA + sn-glycerol-3-phosphate => 1-acylglycerol-3P-5-tetrade + CoA  (cytosol)
   Genes: GPAT4 or GPAT3 or GPAT2 or GPAM
   Evidence: PMID 12573444, 17170135, 17389595

12. HMR_0492, EC 2.3.1.15
   pentadecanoyl-CoA + sn-glycerol-3-phosphate => 1-acylglycerol-3P-pentade + CoA  (cytosol)
   Genes: GPAT4 or GPAT3 or GPAT2 or GPAM
   Evidence: PMID 12573444, 17170135, 17389595

13. HMR_0493, EC 2.3.1.15
   palmitoyl-CoA + sn-glycerol-3-phosphate => 1-acylglycerol-3P-palm + CoA  (cytosol)
   Genes: GPAT4 or GPAT3 or GPAT2 or GPAM
   Evidence: PMID 12573444, 17170135, 17389595

14. HMR_0494, EC 2.3.1.15
   palmitoleoyl-CoA + sn-glycerol-3-phosphate => 1-acylglycerol-3P-palmn + CoA  (cytosol)
   Genes: GPAT4 or GPAT3 or GPAT2 or GPAM
   Evidence: PMID 12573444, 17170135, 17389595

15. HMR_0495, EC 2.3.1.15
   7-hexadecenoyl-CoA + sn-glycerol-3-phosphate => 1-acylglycerol-3P-7-hexade + CoA  (cytosol)
   Genes: GPAT4 or GPAT3 or GPAT2 or GPAM
   Evidence: PMID 12573444, 17170135, 17389595

16. HMR_0496, EC 2.3.1.15
   heptadecanoyl-CoA + sn-glycerol-3-phosphate => 1-acylglycerol-3P-heptade + CoA  (cytosol)
   Genes: GPAT4 or GPAT3 or GPAT2 or GPAM
   Evidence: PMID 12573444, 17170135, 17389595

17. HMR_0497, EC 2.3.1.15
   (10Z)-heptadecenoyl-CoA + sn-glycerol-3-phosphate => 1-acylglycerol-3P-10-heptade + CoA  (cytosol)
   Genes: GPAT4 or GPAT3 or GPAT2 or GPAM
   Evidence: PMID 12573444, 17170135, 17389595

18. HMR_0498, EC 2.3.1.15
   9-heptadecenoyl-CoA + sn-glycerol-3-phosphate => 1-acylglycerol-3P-9-heptade + CoA  (cytosol)
   Genes: GPAT4 or GPAT3 or GPAT2 or GPAM
   Evidence: PMID 12573444, 17170135, 17389595

19. HMR_0499, EC 2.3.1.15
   sn-glycerol-3-phosphate + stearoyl-CoA => 1-acylglycerol-3P-stea + CoA  (cytosol)
   Genes: GPAT4 or GPAT3 or GPAT2 or GPAM
   Evidence: PMID 12573444, 17170135, 17389595

20. HMR_0500, EC 2.3.1.15
   (13Z)-octadecenoyl-CoA + sn-glycerol-3-phosphate => 1-acylglycerol-3P-13-octade + CoA  (cytosol)
   Genes: GPAT4 or GPAT3 or GPAT2 or GPAM
   Evidence: PMID 12573444, 17170135, 17389595

21. HMR_0501, EC 2.3.1.15
   cis-vaccenoyl-CoA + sn-glycerol-3-phosphate => 1-acylglycerol-3P-cis-vac + CoA  (cytosol)
   Genes: GPAT4 or GPAT3 or GPAT2 or GPAM
   Evidence: PMID 12573444, 17170135, 17389595

22. HMR_0502, EC 2.3.1.15
   oleoyl-CoA + sn-glycerol-3-phosphate => 1-acylglycerol-3P-ol + CoA  (cytosol)
   Genes: GPAT4 or GPAT3 or GPAT2 or GPAM
   Evidence: PMID 12573444, 17170135, 17389595

23. HMR_0503, EC 2.3.1.15
   (9E)-octadecenoyl-CoA + sn-glycerol-3-phosphate => 1-acylglycerol-3P-9-octade + CoA  (cytosol)
   Genes: GPAT4 or GPAT3 or GPAT2 or GPAM
   Evidence: PMID 12573444, 17170135, 17389595

24. HMR_0504, EC 2.3.1.15
   (7Z)-octadecenoyl-CoA + sn-glycerol-3-phosphate => 1-acylglycerol-3P-7-octade + CoA  (cytosol)
   Genes: GPAT4 or GPAT3 or GPAT2 or GPAM
   Evidence: PMID 12573444, 17170135, 17389595

25. HMR_0505, EC 2.3.1.15
   (6Z,9Z)-octadecadienoyl-CoA + sn-glycerol-3-phosphate => 1-acylglycerol-3P-6,9-octa + CoA  (cytosol)
   Genes: GPAT4 or GPAT3 or GPAT2 or GPAM
   Evidence: PMID 12573444, 17170135, 17389595

26. HMR_0506, EC 2.3.1.15
   nonadecanoyl-CoA + sn-glycerol-3-phosphate => 1-acylglycerol-3P-nanode + CoA  (cytosol)
   Genes: GPAT4 or GPAT3 or GPAT2 or GPAM

27. HMR_0507, EC 2.3.1.15
   eicosanoyl-CoA + sn-glycerol-3-phosphate => 1-acylglycerol-3P-eico + CoA  (cytosol)
   Genes: GPAT4 or GPAT3 or GPAT2 or GPAM
   Evidence: PMID 12573444, 17170135, 17389595

28. HMR_0508, EC 2.3.1.15
   (13Z)-eicosenoyl-CoA + sn-glycerol-3-phosphate => 1-acylglycerol-3P-13-eicose + CoA  (cytosol)
   Genes: GPAT4 or GPAT3 or GPAT2 or GPAM
   Evidence: PMID 12573444, 17170135, 17389595

29. HMR_0509, EC 2.3.1.15
   (11Z)-eicosenoyl-CoA + sn-glycerol-3-phosphate => 1-acylglycerol-3P-11-eico + CoA  (cytosol)
   Genes: GPAT4 or GPAT3 or GPAT2 or GPAM
   Evidence: PMID 12573444, 17170135, 17389595

30. HMR_0510, EC 2.3.1.15
   9-eicosenoyl-CoA + sn-glycerol-3-phosphate => 1-acylglycerol-3P-9-eicose + CoA  (cytosol)
   Genes: GPAT4 or GPAT3 or GPAT2 or GPAM
   Evidence: PMID 12573444, 17170135, 17389595

31. HMR_0511, EC 2.3.1.15
   (8Z,11Z)-eicosadienoyl-CoA + sn-glycerol-3-phosphate => 1-acylglycerol-3P-8,11-eico + CoA  (cytosol)
   Genes: GPAT4 or GPAT3 or GPAT2 or GPAM
   Evidence: PMID 12573444, 17170135, 17389595

32. HMR_0512, EC 2.3.1.15
   (5Z,8Z,11Z)-eicosatrienoyl-CoA + sn-glycerol-3-phosphate => 1-acylglycerol-3P-5,8,11-eico + CoA  (cytosol)
   Genes: GPAT4 or GPAT3 or GPAT2 or GPAM
   Evidence: PMID 12573444, 17170135, 17389595

33. HMR_0513, EC 2.3.1.15
   heneicosanoyl-CoA + sn-glycerol-3-phosphate => 1-acylglycerol-3P-heneico + CoA  (cytosol)
   Genes: GPAT4 or GPAT3 or GPAT2 or GPAM

34. HMR_0514, EC 2.3.1.15
   docosanoyl-CoA + sn-glycerol-3-phosphate => 1-acylglycerol-3P-docosa + CoA  (cytosol)
   Genes: GPAT4 or GPAT3 or GPAT2 or GPAM
   Evidence: PMID 12573444, 17170135, 17389595

35. HMR_0515, EC 2.3.1.15
   (13Z)-docosenoyl-CoA + sn-glycerol-3-phosphate => 1-acylglycerol-3P-13-docose + CoA  (cytosol)
   Genes: GPAT4 or GPAT3 or GPAT2 or GPAM
   Evidence: PMID 12573444, 17170135, 17389595

36. HMR_0516, EC 2.3.1.15
   (11Z)-docosenoyl-CoA + sn-glycerol-3-phosphate => 1-acylglycerol-3P-11-docose + CoA  (cytosol)
   Genes: GPAT4 or GPAT3 or GPAT2 or GPAM
   Evidence: PMID 12573444, 17170135, 17389595

37. HMR_0517, EC 2.3.1.15
   sn-glycerol-3-phosphate + tricosanoyl-CoA => 1-acylglycerol-3P-trico + CoA  (cytosol)
   Genes: GPAT4 or GPAT3 or GPAT2 or GPAM
   Evidence: PMID 12573444, 17170135, 17389595

38. HMR_0518, EC 2.3.1.15
   sn-glycerol-3-phosphate + tetracosanoyl-CoA => 1-acylglycerol-3P-tetraco + CoA  (cytosol)
   Genes: GPAT4 or GPAT3 or GPAT2 or GPAM
   Evidence: PMID 12573444, 17170135, 17389595

39. HMR_0519, EC 2.3.1.15
   (15Z)-tetracosenoyl-CoA + sn-glycerol-3-phosphate => 1-acylglycerol-3P-15-tetra + CoA  (cytosol)
   Genes: GPAT4 or GPAT3 or GPAT2 or GPAM
   Evidence: PMID 12573444, 17170135, 17389595

40. HMR_0520, EC 2.3.1.15
   hexacosanoyl-CoA + sn-glycerol-3-phosphate => 1-acylglycerol-3P-hexacosa + CoA  (cytosol)
   Genes: GPAT4 or GPAT3 or GPAT2 or GPAM
   Evidence: PMID 12573444, 17170135, 17389595

41. HMR_0521, EC 2.3.1.15
   hexacosenoyl-CoA + sn-glycerol-3-phosphate => 1-acylglycerol-3P-hexecose + CoA  (cytosol)
   Genes: GPAT4 or GPAT3 or GPAT2 or GPAM
   Evidence: PMID 12573444, 17170135, 17389595

42. HMR_0522, EC 2.3.1.15
   linolenoyl-CoA + sn-glycerol-3-phosphate => 1-acylglycerol-3P-linolen + CoA  (cytosol)
   Genes: GPAT4 or GPAT3 or GPAT2 or GPAM
   Evidence: PMID 12573444, 17170135, 17389595

43. HMR_0523, EC 2.3.1.15
   (6Z,9Z,12Z,15Z)-octadecatetraenoyl-CoA + sn-glycerol-3-phosphate => 1-acylglycerol-3P-6,9,12,15-octa + CoA  (cytosol)
   Genes: GPAT4 or GPAT3 or GPAT2 or GPAM
   Evidence: PMID 12573444, 17170135, 17389595

44. HMR_0524, EC 2.3.1.15
   (8Z,11Z,14Z,17Z)-eicosatetraenoyl-CoA + sn-glycerol-3-phosphate => 1-acylglycerol-3P-8,11,14,17-eico + CoA  (cytosol)
   Genes: GPAT4 or GPAT3 or GPAT2 or GPAM
   Evidence: PMID 12573444, 17170135, 17389595

45. HMR_0525, EC 2.3.1.15
   (5Z,8Z,11Z,14Z,17Z)-eicosapentaenoyl-CoA + sn-glycerol-3-phosphate => 1-acylglycerol-3P-5,8,11,14,17-eico + CoA  (cytosol)
   Genes: GPAT4 or GPAT3 or GPAT2 or GPAM
   Evidence: PMID 12573444, 17170135, 17389595

46. HMR_0526, EC 2.3.1.15
   (7Z,10Z,13Z,16Z,19Z)-docosapentaenoyl-CoA + sn-glycerol-3-phosphate => 1-acylglycerol-3P-7,10,13,16,19-docosa + CoA  (cytosol)
   Genes: GPAT4 or GPAT3 or GPAT2 or GPAM
   Evidence: PMID 12573444, 17170135, 17389595

47. HMR_0527, EC 2.3.1.15
   (9Z,12Z,15Z,18Z,21Z)-tetracosapentaenoyl-CoA + sn-glycerol-3-phosphate => 1-acylglycerol-3P-9,12,15,18,21-tetra + CoA  (cytosol)
   Genes: GPAT4 or GPAT3 or GPAT2 or GPAM
   Evidence: PMID 12573444, 17170135, 17389595

48. HMR_0528, EC 2.3.1.15
   (6Z,9Z,12Z,15Z,18Z,21Z)-tetracosahexaenoyl-CoA + sn-glycerol-3-phosphate => 1-acylglycerol-3P-6,9,12,15,18,21-tetra + CoA  (cytosol)
   Genes: GPAT4 or GPAT3 or GPAT2 or GPAM
   Evidence: PMID 12573444, 17170135, 17389595

49. HMR_0529, EC 2.3.1.15
   (4Z,7Z,10Z,13Z,16Z,19Z)-docosahexaenoyl-CoA + sn-glycerol-3-phosphate => 1-acylglycerol-3P-4,7,10,13,16,19-doco + CoA  (cytosol)
   Genes: GPAT4 or GPAT3 or GPAT2 or GPAM
   Evidence: PMID 12573444, 17170135, 17389595

50. HMR_0530, EC 2.3.1.15
   (11Z,14Z,17Z)-eicosatrienoyl-CoA + sn-glycerol-3-phosphate => 1-acylglycerol-3P-11,14,17-eico + CoA  (cytosol)
   Genes: GPAT4 or GPAT3 or GPAT2 or GPAM
   Evidence: PMID 12573444, 17170135, 17389595

51. HMR_0531, EC 2.3.1.15
   13,16,19-docosatrienoyl-CoA + sn-glycerol-3-phosphate => 1-acylglycerol-3P-13,16,19-doco + CoA  (cytosol)
   Genes: GPAT4 or GPAT3 or GPAT2 or GPAM
   Evidence: PMID 12573444, 17170135, 17389595

52. HMR_0532, EC 2.3.1.15
   10,13,16,19-docosatetraenoyl-CoA + sn-glycerol-3-phosphate => 1-acylglycerol-3P-10,13,16,19-doco + CoA  (cytosol)
   Genes: GPAT4 or GPAT3 or GPAT2 or GPAM
   Evidence: PMID 12573444, 17170135, 17389595

53. HMR_0533, EC 2.3.1.15
   12,15,18,21-tetracosatetraenoyl-CoA + sn-glycerol-3-phosphate => 1-acylglycerol-3P-12,15,18,21-tetra + CoA  (cytosol)
   Genes: GPAT4 or GPAT3 or GPAT2 or GPAM
   Evidence: PMID 12573444, 17170135, 17389595

54. HMR_0534, EC 2.3.1.15
   linoleoyl-CoA + sn-glycerol-3-phosphate => 1-acylglycerol-3P-lin + CoA  (cytosol)
   Genes: GPAT4 or GPAT3 or GPAT2 or GPAM
   Evidence: PMID 12573444, 17170135, 17389595

55. HMR_0535, EC 2.3.1.15
   gamma-linolenoyl-CoA + sn-glycerol-3-phosphate => 1-acylglycerol-3P-gamma-lin + CoA  (cytosol)
   Genes: GPAT4 or GPAT3 or GPAT2 or GPAM
   Evidence: PMID 12573444, 17170135, 17389595

56. HMR_0536, EC 2.3.1.15
   dihomo-gamma-linolenoyl-CoA + sn-glycerol-3-phosphate => 1-acylglycerol-3P-dihomo-gamma + CoA  (cytosol)
   Genes: GPAT4 or GPAT3 or GPAT2 or GPAM
   Evidence: PMID 12573444, 17170135, 17389595

57. HMR_0537, EC 2.3.1.15
   arachidonyl-CoA + sn-glycerol-3-phosphate => 1-acylglycerol-3P-arach + CoA  (cytosol)
   Genes: GPAT4 or GPAT3 or GPAT2 or GPAM
   Evidence: PMID 12573444, 17170135, 17389595

58. HMR_0538, EC 2.3.1.15
   (7Z,10Z,13Z,16Z)-docosatetraenoyl-CoA + sn-glycerol-3-phosphate => 1-acylglycerol-3P-7,10,13,16-docosa + CoA  (cytosol)
   Genes: GPAT4 or GPAT3 or GPAT2 or GPAM
   Evidence: PMID 12573444, 17170135, 17389595

59. HMR_0539, EC 2.3.1.15
   (9Z,12Z,15Z,18Z)-tetracosatetraenoyl-CoA + sn-glycerol-3-phosphate => 1-acylglycerol-3P-9,12,15,18-tetraco + CoA  (cytosol)
   Genes: GPAT4 or GPAT3 or GPAT2 or GPAM
   Evidence: PMID 12573444, 17170135, 17389595

60. HMR_0540, EC 2.3.1.15
   (6Z,9Z,12Z,15Z,18Z)-tetracosapentaenoyl-CoA + sn-glycerol-3-phosphate => 1-acylglycerol-3P-6,9,12,15,18-tetraco + CoA  (cytosol)
   Genes: GPAT4 or GPAT3 or GPAT2 or GPAM
   Evidence: PMID 12573444, 17170135, 17389595

61. HMR_0541, EC 2.3.1.15
   (4Z,7Z,10Z,13Z,16Z)-docosapentaenoyl-CoA + sn-glycerol-3-phosphate => 1-acylglycerol-3P-4,7,10,13,16-docosa + CoA  (cytosol)
   Genes: GPAT4 or GPAT3 or GPAT2 or GPAM
   Evidence: PMID 12573444, 17170135, 17389595

62. HMR_0542, EC 2.3.1.15
   (11Z,14Z)-eicosadienoyl-CoA + sn-glycerol-3-phosphate => 1-acylglycerol-3P-11,14-eicosa + CoA  (cytosol)
   Genes: GPAT4 or GPAT3 or GPAT2 or GPAM
   Evidence: PMID 12573444, 17170135, 17389595

63. HMR_0543, EC 2.3.1.15
   (13Z,16Z)-docosadienoyl-CoA + sn-glycerol-3-phosphate => 1-acylglycerol-3P-13,16-docosa + CoA  (cytosol)
   Genes: GPAT4 or GPAT3 or GPAT2 or GPAM
   Evidence: PMID 12573444, 17170135, 17389595

64. HMR_0544, EC 2.3.1.15
   10,13,16-docosatrienoyl-CoA + sn-glycerol-3-phosphate => 1-acylglycerol-3P-10,13,16-docosa + CoA  (cytosol)
   Genes: GPAT4 or GPAT3 or GPAT2 or GPAM
   Evidence: PMID 12573444, 17170135, 17389595

65. HMR_0673, EC 2.7.1.94
   1-acylglycerol-LD-TG1 pool + ATP => ADP + H+ + 1-acylglycerol-3P pool  (cytosol)
   Genes: AGK or ENSAMEG00000028472

66. HMR_0588, EC 2.3.1.51
   1-acylglycerol-3P pool + acyl-CoA pool => CoA + phosphatidate-LD-TAG pool  (cytosol)
   Genes: AGPAT1 or AGPAT2 or AGPAT5 or MBOAT2 or AGPAT3 or LCLAT1 or ABHD5 or AGPAT4 or MBOAT1
   Evidence: PMID 16620771

67. HMR_0596, EC 3.1.3.4
   H2O + phosphatidate-LD-TAG pool => 1,2-diacylglycerol-LD-TAG pool + Pi  (cytosol)
   Genes: PLPP2 or PLPPR4 or LPIN3 or LPIN2 or PLPP4 or PLPPR2 or PLPP5 or LPIN1 or PLPP1 or PLPP3 or PLPPR3
   Evidence: PMID 15258914, 8403799

68. HMR_0674, EC 2.7.1.94
   1-acylglycerol-LD-PC pool + ATP => ADP + H+ + 1-acylglycerol-3P pool  (cytosol)
   Genes: AGK or ENSAMEG00000028472

69. HMR_0675, EC 2.7.1.94
   1-acylglycerol-LD-PE pool + ATP => ADP + H+ + 1-acylglycerol-3P pool  (cytosol)
   Genes: AGK or ENSAMEG00000028472

70. HMR_0676, EC 2.7.1.94
   1-acylglycerol-LD-PS pool + ATP => ADP + H+ + 1-acylglycerol-3P pool  (cytosol)
   Genes: AGK or ENSAMEG00000028472

71. HMR_0677, EC 2.7.1.94
   1-acylglycerol-LD-PI pool + ATP => ADP + H+ + 1-acylglycerol-3P pool  (cytosol)
   Genes: AGK or ENSAMEG00000028472

72. Acylglycerol Kinase, EC 2.7.1.94
   1-acylglycerol-LD-SM pool + ATP => ADP + H+ + 1-acylglycerol-3P pool  (cytosol)
   Genes: AGK or ENSAMEG00000028472

73. HMR_4296, EC 4.2.3.2
   ethanolamine-phosphate + H2O => acetaldehyde + H+ + NH3 + Pi  (cytosol)
   Genes: ETNPPL
   Evidence: PMID 5498429

74. HMR_4390, EC 3.1.3.1
   DHAP + H2O <=> glycerone + Pi  (extracellular)
   Genes: ALPL or ALPI
   Evidence: PMID 1730777, 3042787

75. HMR_5254, EC 3.1.1.4
   H2O + PC-LD pool => 2-lysolecithin pool + H+ + fatty acid pool  (lysosome)
   Genes: LOC100478212 or PLA2G5 or LOC100463545 or PLA2G12A or PLB1 or PLA2G1B or PLA2G3 or PLA2G6 or ENSAMEG00000011188 or PLA2G4A or PLA2G4F or PLA2G4D or PLA2G4E or ENSAMEG00000016468 or PLA2G12B or PLAAT3 or PLA2G2D or ENSAMEG00000028480 or PLA2G2F or PLA2G2C
   Evidence: PMID 11275266, 14744027, 7356635

76. HMR_7599, EC 2.7.8.1
   1-alkyl-2-acylglycerol + CDP-ethanolamine => 1-alkyl-2-acylglycerophosphoethanolamine + CMP + H+  (cytosol)
   Genes: SELENOI or CEPT1

Genes: LOC100479522, AKR1A1, ADH5, AKR1B1, ADH4, ALDH9A1, ENSAMEG00000009317, ALDH7A1, ALDH2, ALDH1B1, ENSAMEG00000025961, ENSAMEG00000030745, LOC100478212, PLA2G5, LOC100463545, PLA2G12A, PLB1, PLA2G1B, PLA2G3, PLA2G6, ENSAMEG00000011188, PLA2G4A, PLA2G4F, PLA2G4D, PLA2G4E, ENSAMEG00000016468, PLA2G12B, PLAAT3, PLA2G2D, ENSAMEG00000028480, PLA2G2F, PLA2G2C, GPAT4, GPAT3, GPAT2, GPAM, AGPAT1, AGPAT2, AGPAT5, MBOAT2, AGPAT3, LCLAT1, ABHD5, AGPAT4, MBOAT1, PLPP2, PLPPR4, LPIN3, LPIN2, PLPP4, PLPPR2, PLPP5, LPIN1, PLPP1, PLPP3, PLPPR3, AGK, ENSAMEG00000028472, ETNPPL, ALPL, ALPI, SELENOI, CEPT1

Subsystem: Glycerolipid metabolism